Vibrio_splendidus_S43_bc38_testmultiplegenomes (TheMEMOLab/SalmonMicrobialGenomeAtlas_SMGA): One carbon pool by folate
Organism: Vibrio splendidus
9 reactions and 9 genes.
The model file names no subsystems; reactions are grouped by the subsystem or pathway that their identifiers have in BiGG, VMH, KEGG or MetaCyc, so a group may be only a fragment of its pathway.

reaction | equation | compartment | EC | gene rule | PMID
R_rxn00686: 5 6 7 8 tetrahydrofolate NADP plus oxidoreductase | NADP+ + 5,6,7,8-Tetrahydrofolate <-> H+ + NADPH + 7,8-Dihydrofolate | cytosol | 1.5.1.3 | Vibrio_splendidus_S43_bc38__testmultiplegenomes.RAST.CDS.1906 or Vibrio_splendidus_S43_bc38__testmultiplegenomes.RAST.CDS.2885 | -
R_rxn01602: dihydrofolate NADP plus oxidoreductase | NADP+ + 7,8-Dihydrofolate <-> H+ + NADPH + Folate | cytosol | 1.5.1.3 | Vibrio_splendidus_S43_bc38__testmultiplegenomes.RAST.CDS.1906 or Vibrio_splendidus_S43_bc38__testmultiplegenomes.RAST.CDS.2885 | -
R_rxn00690: Formate tetrahydrofolate ligase ADP forming | ATP + Formate + 5,6,7,8-Tetrahydrofolate -> ADP + Phosphate + 10-Formyltetrahydrofolate | cytosol | 6.3.4.3 | Vibrio_splendidus_S43_bc38__testmultiplegenomes.RAST.CDS.3499 | -
R_rxn01211: 5 10 Methenyltetrahydrofolate 5 hydrolase decyclizing | H2O + 5,10-Methenyltetrahydrofolate <-> H+ + 10-Formyltetrahydrofolate | cytosol | 3.5.4.9 | Vibrio_splendidus_S43_bc38__testmultiplegenomes.RAST.CDS.892 | -
R_rxn00910: 5 methyltetrahydrofolate NADP plus oxidoreductase | NADP+ + 5-Methyltetrahydrofolate <-> H+ + NADPH + 5,10-Methylenetetrahydrofolate | cytosol | 1.5.1.20 | Vibrio_splendidus_S43_bc38__testmultiplegenomes.RAST.CDS.210 | -
R_rxn00907: 5 10 methylenetetrahydrofolate NADP plus oxidoreductase | NADP+ + 5,10-Methylenetetrahydrofolate <-> NADPH + 5,10-Methenyltetrahydrofolate | cytosol | 1.5.1.5 | Vibrio_splendidus_S43_bc38__testmultiplegenomes.RAST.CDS.892 | -
R_rxn01652: S Aminomethyldihydrolipoylprotein 6S tetrahydrofolate aminomethyltransferase ammonia forming | H2O + 5,10-Methenyltetrahydrofolate <-> H+ + 5-Formyltetrahydrofolate | cytosol | 2.1.2.10 | Vibrio_splendidus_S43_bc38__testmultiplegenomes.RAST.CDS.703 or Vibrio_splendidus_S43_bc38__testmultiplegenomes.RAST.CDS.3508 | -
R_rxn01653: 5 Formyltetrahydrofolate cyclo ligase ADP forming | ATP + 5-Formyltetrahydrofolate -> ADP + Phosphate + 5,10-Methenyltetrahydrofolate | cytosol | 6.3.3.2 | Vibrio_splendidus_S43_bc38__testmultiplegenomes.RAST.CDS.441 | -
R_rxn03005: R04326 | 2 H+ + 5,6,7,8-Tetrahydrofolate + N2-Formyl-N1-(5-phospho-D-ribosyl)glycinamide <-> H2O + 5,10-Methenyltetrahydrofolate + N1-(5-Phospho-D-ribosyl)glycinamide | cytosol | 2.1.2.2 | Vibrio_splendidus_S43_bc38__testmultiplegenomes.RAST.CDS.758 | -

Genes: Vibrio_splendidus_S43_bc38__testmultiplegenomes.RAST.CDS.1906, Vibrio_splendidus_S43_bc38__testmultiplegenomes.RAST.CDS.2885, Vibrio_splendidus_S43_bc38__testmultiplegenomes.RAST.CDS.3499, Vibrio_splendidus_S43_bc38__testmultiplegenomes.RAST.CDS.892, Vibrio_splendidus_S43_bc38__testmultiplegenomes.RAST.CDS.210, Vibrio_splendidus_S43_bc38__testmultiplegenomes.RAST.CDS.703, Vibrio_splendidus_S43_bc38__testmultiplegenomes.RAST.CDS.3508, Vibrio_splendidus_S43_bc38__testmultiplegenomes.RAST.CDS.441, Vibrio_splendidus_S43_bc38__testmultiplegenomes.RAST.CDS.758